# Pyrimidine metabolism - Ferruginibacter lapsinanis
KEGG pathway flp00240
Organism: Ferruginibacter lapsinanis (Prokaryotes > Bacteria > Bacteroidota > Ferruginibacter)
Projected from a reference pathway through KEGG orthologs, so not all of it need apply to this organism.
Only part of this genome's gene assignments is listed here.
Class: Metabolism > Nucleotide metabolism

Pyrimidine degradation, uracil => beta-alanine, thymine => 3-aminoisobutanoate (module M00046, complete in this genome)
(1) Uracil <=> 5,6-Dihydrouracil. 5,6-Dihydrouracil + NAD+ <=> Uracil + NADH + H+ (R00977, EC 1.3.1.1). Catalysed by dihydropyrimidine dehydrogenase (NAD+) subunit PreT: LK994_02010; dihydropyrimidine dehydrogenase (NAD+) subunit PreA: preA (LK994_02005).
(2) 5,6-Dihydrouracil <=> 3-Ureidopropionate. 5,6-Dihydrouracil + H2O <=> 3-Ureidopropionate (R02269, EC 3.5.2.2). Catalysed by dihydropyrimidinase: hydA (LK994_02025).
(3) 3-Ureidopropionate => beta-Alanine. 3-Ureidopropionate + H2O <=> beta-Alanine + CO2 + Ammonia (R00905, EC 3.5.1.6). Catalysed by beta-ureidopropionase: LK994_02015; beta-ureidopropionase / N-carbamoyl-L-amino-acid hydrolase: LK994_02000.
(4) New starting compound: Thymine <=> (R)-5,6-Dihydrothymine. (R)-5,6-Dihydrothymine + NAD+ <=> Thymine + NADH + H+ (R11026, EC 1.3.1.1). Catalysed by dihydropyrimidine dehydrogenase (NAD+) subunit PreT: LK994_02010; dihydropyrimidine dehydrogenase (NAD+) subunit PreA: preA.
(5) (R)-5,6-Dihydrothymine <=> (R)-3-Ureidoisobutyrate. (R)-5,6-Dihydrothymine + H2O <=> (R)-3-Ureidoisobutyrate (R03055, EC 3.5.2.2). Catalysed by dihydropyrimidinase: hydA.
(6) (R)-3-Ureidoisobutyrate => (R)-3-Amino-2-methylpropanoate. (R)-3-Ureidoisobutyrate + H2O <=> (R)-3-Amino-2-methylpropanoate + CO2 + Ammonia (R04666, EC 3.5.1.6). Catalysed by beta-ureidopropionase: LK994_02015; beta-ureidopropionase / N-carbamoyl-L-amino-acid hydrolase: LK994_02000.

Pyrimidine ribonucleotide biosynthesis, UMP => UDP/UTP,CDP/CTP (module M00052, complete in this genome)
(1) UMP <=> UDP. ATP + UMP <=> ADP + UDP (R00158, EC 2.7.4.22). Catalysed by uridylate kinase: pyrH (LK994_03905).
(2) UDP <=> UTP. ATP + UDP <=> ADP + UTP (R00156, EC 2.7.4.6). Catalysed by nucleoside-diphosphate kinase: LK994_12200.
(3) UTP => CTP. ATP + UTP + Ammonia <=> ADP + Orthophosphate + CTP (R00571, EC 6.3.4.2). Catalysed by CTP synthase: LK994_01110. Alternatively: ATP + UTP + L-Glutamine + H2O <=> ADP + Orthophosphate + CTP + L-Glutamate (R00573, EC 6.3.4.2). Catalysed by CTP synthase: LK994_01110.
(4) CTP <=> CDP. ATP + CDP <=> ADP + CTP (R00570, EC 2.7.4.6). Catalysed by nucleoside-diphosphate kinase: LK994_12200.

Deoxyribonucleotide biosynthesis, ADP/GDP/CDP/UDP => dATP/dGTP/dCTP/dUTP (module M00053, complete in this genome)
(1) ADP => dADP. dADP + Thioredoxin disulfide + H2O <=> Thioredoxin + ADP (R02017, EC 1.17.4.1). Catalysed by ribonucleoside-diphosphate reductase alpha chain: LK994_06595, LK994_09455, LK994_11445; ribonucleoside-diphosphate reductase beta chain: LK994_11440.
(2) dADP => dATP. ATP + dADP <=> ADP + dATP (R01137, EC 2.7.4.6). Catalysed by nucleoside-diphosphate kinase: LK994_12200.
(3) New starting compound: GDP => dGDP. dGDP + Thioredoxin disulfide + H2O <=> GDP + Thioredoxin (R02019, EC 1.17.4.1). Catalysed by ribonucleoside-diphosphate reductase alpha chain: LK994_06595, LK994_09455, LK994_11445; ribonucleoside-diphosphate reductase beta chain: LK994_11440.
(4) dGDP => dGTP. ATP + dGDP <=> ADP + dGTP (R01857, EC 2.7.4.6). Catalysed by nucleoside-diphosphate kinase: LK994_12200.
(5) New starting compound: CDP => dCDP. dCDP + Thioredoxin disulfide + H2O <=> Thioredoxin + CDP (R02024, EC 1.17.4.1). Catalysed by ribonucleoside-diphosphate reductase alpha chain: LK994_06595, LK994_09455, LK994_11445; ribonucleoside-diphosphate reductase beta chain: LK994_11440.
(6) dCDP <=> dCTP. ATP + dCDP <=> ADP + dCTP (R02326, EC 2.7.4.6). Catalysed by nucleoside-diphosphate kinase: LK994_12200.
(7) New starting compound: UDP => dUDP. dUDP + Thioredoxin disulfide + H2O <=> Thioredoxin + UDP (R02018, EC 1.17.4.1). Catalysed by ribonucleoside-diphosphate reductase alpha chain: LK994_06595, LK994_09455, LK994_11445; ribonucleoside-diphosphate reductase beta chain: LK994_11440.
(8) dUDP <=> dUTP. ATP + dUDP <=> ADP + dUTP (R02331, EC 2.7.4.6). Catalysed by nucleoside-diphosphate kinase: LK994_12200.

De novo pyrimidine biosynthesis, glutamine (+ PRPP) => UMP (module M00051, partly present)
(1) L-Glutamine => Carbamoyl phosphate. 2 ATP + L-Glutamine + HCO3- + H2O <=> 2 ADP + Orthophosphate + L-Glutamate + Carbamoyl phosphate (R00575, EC 6.3.5.5). Catalysed by carbamoyl-phosphate synthase large subunit: carB (LK994_05775); carbamoyl-phosphate synthase small subunit: carA (LK994_13635).
(2) Carbamoyl phosphate => N-Carbamoyl-L-aspartate. Carbamoyl phosphate + L-Aspartate <=> Orthophosphate + N-Carbamoyl-L-aspartate (R01397, EC 2.1.3.2). Catalysed by aspartate carbamoyltransferase catalytic subunit: LK994_13220.
(3) N-Carbamoyl-L-aspartate <=> (S)-Dihydroorotate. (S)-Dihydroorotate + H2O <=> N-Carbamoyl-L-aspartate (R01993, EC 3.5.2.3). Catalysed by dihydroorotase: LK994_02380, LK994_12810.
(4) (S)-Dihydroorotate <=> Orotate. (S)-Dihydroorotate + Fumarate <=> Orotate + Succinate (R01867, EC 1.3.98.1). Catalysed by dihydroorotate dehydrogenase (fumarate): LK994_03885. Alternatively: (S)-Dihydroorotate + Quinone <=> Orotate + Hydroquinone (R01868, EC 1.3.5.2). Catalysed by dihydroorotate dehydrogenase: LK994_02590.
(5) Orotate + 5-Phospho-alpha-D-ribose 1-diphosphate <=> Orotidine 5'-phosphate. Orotidine 5'-phosphate + Diphosphate <=> Orotate + 5-Phospho-alpha-D-ribose 1-diphosphate (R01870, EC 2.4.2.10). Catalysed by orotate phosphoribosyltransferase: pyrE (LK994_13200).
(6) Orotidine 5'-phosphate => UMP. Orotidine 5'-phosphate <=> UMP + CO2 (R00965, EC 4.1.1.23). Catalysed by orotidine-5'-phosphate decarboxylase: pyrF (LK994_01695).

Pyrimidine deoxyribonucleotide biosynthesis, UDP => dTTP (module M00938, partly present)
(1) UDP => dUDP. Reaction R02018 (LK994_06595, LK994_09455, LK994_11445, LK994_11440), as in step 7 of module M00053.
(2) dUDP <=> dUTP. Reaction R02331 (LK994_12200), as in step 8 of module M00053.
(3) dUTP => dUMP. dUTP + H2O <=> dUMP + Diphosphate (R02100, EC 3.6.1.23). Catalysed by dUTP diphosphatase: dut (LK994_01970).
(4) dUMP => dTMP. dUMP + 5,10-Methylenetetrahydrofolate <=> Dihydrofolate + dTMP (R02101, EC 2.1.1.45). Catalysed by thymidylate synthase: LK994_07005.
(5) dTMP => dTDP. Reaction R02094.
(6) dTDP <=> dTTP. ATP + dTDP <=> ADP + dTTP (R02093, EC 2.7.4.6). Catalysed by nucleoside-diphosphate kinase: LK994_12200.

Further reactions
* Uracil => UMP. UMP + Diphosphate <=> Uracil + 5-Phospho-alpha-D-ribose 1-diphosphate (R00966, EC 2.4.2.9). Catalysed by uracil phosphoribosyltransferase: upp (LK994_07175); pyrimidine operon attenuation protein / uracil phosphoribosyltransferase: pyrR (LK994_13225).
* UMP => Uridine. UMP + H2O <=> Uridine + Orthophosphate (R00963, EC 3.1.3.5). Catalysed by 5'-nucleotidase: LK994_02075; 5'/3'-nucleotidase: surE (LK994_07780).
* Uracil <=> Pseudouridine 5'-phosphate. Uracil + D-Ribose 5-phosphate <=> Pseudouridine 5'-phosphate + H2O (R01055, EC 4.2.1.70). Catalysed by pseudouridylate synthase: LK994_08640.
* Uridine <=> Uracil. Uridine + Orthophosphate <=> Uracil + alpha-D-Ribose 1-phosphate (R01876, EC 2.4.2.3). Catalysed by uridine phosphorylase: LK994_09035.
* dUMP => Deoxyuridine. dUMP + H2O <=> Deoxyuridine + Orthophosphate (R02102, EC 3.1.3.5). Catalysed by 5'-nucleotidase: LK994_02075; 5'/3'-nucleotidase: surE.
* Deoxyuridine => dUMP. ATP + Deoxyuridine <=> ADP + dUMP (R02099, EC 2.7.1.21). Catalysed by thymidine kinase: LK994_07490.
* Deoxyuridine <=> Uracil. Deoxyuridine + Orthophosphate <=> Uracil + 2-Deoxy-D-ribose 1-phosphate (R02484, EC 2.4.2.3). Catalysed by uridine phosphorylase: LK994_09035.
* dTMP => Thymidine. dTMP + H2O <=> Thymidine + Orthophosphate (R01569, EC 3.1.3.5). Catalysed by 5'-nucleotidase: LK994_02075; 5'/3'-nucleotidase: surE.
* Thymidine => dTMP. ATP + Thymidine <=> ADP + dTMP (R01567, EC 2.7.1.21). Catalysed by thymidine kinase: LK994_07490.
* CMP => Cytidine. CMP + H2O <=> Cytidine + Orthophosphate (R00511, EC 3.1.3.5). Catalysed by 5'-nucleotidase: LK994_02075; 5'/3'-nucleotidase: surE.
* CMP <=> CDP. ATP + CMP <=> ADP + CDP (R00512, EC 2.7.4.25). Catalysed by CMP/dCMP kinase: cmk (LK994_09535).
* dCMP => Deoxycytidine. dCMP + H2O <=> Deoxycytidine + Orthophosphate (R01664, EC 3.1.3.5). Catalysed by 5'-nucleotidase: LK994_02075; 5'/3'-nucleotidase: surE.
* Deoxycytidine => dCMP. ATP + Deoxycytidine <=> ADP + dCMP (R01666, EC 2.7.1.74). Catalysed by deoxyadenosine/deoxycytidine kinase: LK994_09855.
* dCMP <=> dCDP. ATP + dCMP <=> ADP + dCDP (R01665, EC 2.7.4.25). Catalysed by CMP/dCMP kinase: cmk.
* 2'-Deoxy-5-hydroxymethylcytidine-5'-diphosphate => 2'-Deoxy-5-hydroxymethylcytidine-5'-triphosphate. 2'-Deoxy-5-hydroxymethylcytidine-5'-diphosphate + ATP <=> 2'-Deoxy-5-hydroxymethylcytidine-5'-triphosphate + ADP (R00139, EC 2.7.4.6). Catalysed by nucleoside-diphosphate kinase: LK994_12200.
* Deoxycytidine => Deoxyuridine. Deoxycytidine + H2O <=> Deoxyuridine + Ammonia (R02485, EC 3.5.4.5). Catalysed by cytidine deaminase: LK994_11620.
* dCTP => dUTP. dCTP + H2O <=> dUTP + Ammonia (R02325, EC 3.5.4.13). Catalysed by dCTP deaminase: dcd (LK994_00345).
* Cytidine => Uridine. Cytidine + H2O <=> Uridine + Ammonia (R01878, EC 3.5.4.5). Catalysed by cytidine deaminase: LK994_11620.
* 3'-UMP => Uridine. 3'-UMP + H2O <=> Uridine + Orthophosphate (R01877, EC 3.1.3.6). Catalysed by 5'/3'-nucleotidase: surE.
* 3'-CMP => Cytidine. 3'-CMP + H2O <=> Cytidine + Orthophosphate (R02370, EC 3.1.3.6). Catalysed by 5'/3'-nucleotidase: surE.

Modules complete in this genome
* Pyrimidine degradation, uracil => beta-alanine, thymine => 3-aminoisobutanoate (M00046)
* Pyrimidine ribonucleotide biosynthesis, UMP => UDP/UTP,CDP/CTP (M00052)
* Deoxyribonucleotide biosynthesis, ADP/GDP/CDP/UDP => dATP/dGTP/dCTP/dUTP (M00053)
